# Streptomycin biosynthesis - Rufibacter radiotolerans
KEGG pathway ruf00521
Organism: Rufibacter radiotolerans (Prokaryotes > Bacteria > Bacteroidota > Rufibacter)
The steps and any description are KEGG's general ones. This genome's genes are matched to them by orthology.
Class: Metabolism > Biosynthesis of other secondary metabolites

Streptomycin is an aminocyclitol-aminoglycoside antibiotic produced by Streptomyces griseus. Streptomycin consists of aminocyclitol (streptidine), 6-deoxyhexose (streptose), and N-methyl-L-glucosamine moieties, which are formed by independent biosynthetic pathways. All of the moieties are derived from D-glucose. The streptidine moiety is synthesized via myo-inositol, which is then oxidized at C-1 and transaminated to give scyllo-inosamine. After phosphorylation, the compound is transamidinated by arginine. The same procedure is repeated at the C-3 position. The streptose moiety is made from D-glucose via a dTDP-glucose pathway. The exact biosynthetic route for the N-methyl-L-glucosamine moiety is unknown, though the biosynthetic gene cluster have been proposed.

[dTDP-L-Rha biosynthesis, Glc-1P => dTDP-L-Rha (module M00793, complete in this genome)]
1. D-Glucose 1-phosphate => dTDP-glucose. dTTP + D-Glucose 1-phosphate <=> Diphosphate + dTDP-glucose (R02328, EC 2.7.7.24). Catalysed by glucose-1-phosphate thymidylyltransferase: TH63_16865, TH63_18265, TH63_16500.
2. dTDP-glucose => dTDP-4-oxo-6-deoxy-D-glucose. dTDP-glucose <=> dTDP-4-oxo-6-deoxy-D-glucose + H2O (R06513, EC 4.2.1.46). Catalysed by dTDP-glucose 4,6-dehydratase: TH63_16875, TH63_02705.
3. dTDP-4-oxo-6-deoxy-D-glucose <=> dTDP-4-dehydro-beta-L-rhamnose (R06514, EC 5.1.3.13). Catalysed by dTDP-4-dehydrorhamnose 3,5-epimerase: TH63_15245.
4. dTDP-4-dehydro-beta-L-rhamnose => dTDP-L-rhamnose. dTDP-L-rhamnose + NADP+ <=> dTDP-4-dehydro-beta-L-rhamnose + NADPH + H+ (R02777, EC 1.1.1.133). Catalysed by dTDP-4-dehydrorhamnose reductase: TH63_02305.

[Further reactions]
D-Glucose 1-phosphate <=> D-Glucose 6-phosphate (R08639, EC 5.4.2.2). Catalysed by phosphoglucomutase: TH63_09635.
D-Glucose => D-Glucose 6-phosphate. ATP + D-Glucose <=> ADP + D-Glucose 6-phosphate (R00299, EC 2.7.1.2). Catalysed by glucokinase: TH63_08825.

[Compounds on the reference map, across all species]
D-Glucose; D-Glucose 6-phosphate; D-Glucose 1-phosphate; myo-Inositol; Streptomycin; dTDP-4-dehydro-beta-L-rhamnose; 2,4,6/3,5-Pentahydroxycyclohexanone; dTDP-glucose; Streptidine 6-phosphate; Streptomycin 6-phosphate; 1-Amino-1-deoxy-scyllo-inositol; Dihydrostreptomycin 6-phosphate; 1-Amino-1-deoxy-scyllo-inositol 4-phosphate; 1-Guanidino-1-deoxy-scyllo-inositol 4-phosphate; 1D-1-Guanidino-3-amino-1,3-dideoxy-scyllo-inositol; dTDP-L-rhamnose; dTDP-L-dihydrostreptose; 1D-myo-Inositol 3-phosphate; 1-Guanidino-1-deoxy-scyllo-inositol; 1D-1-Guanidino-1-deoxy-3-dehydro-scyllo-inositol; O-(1->4)-alpha-L-Dihydrostreptosyl-streptidine 6-phosphate; NDP-N-methyl-L-glucosamine; N1-Amidinostreptamine 6-phosphate; dTDP-4-oxo-6-deoxy-D-glucose

[Modules complete in this genome]
dTDP-L-Rha biosynthesis, Glc-1P => dTDP-L-Rha (M00793)

[Related pathways]
Polyketide sugar unit biosynthesis
